Folate biosynthesis in Algoriphagus zhangzhouensis DSM 25035
Subsystem of EMBL GEMs Algoriphagus zhangzhouensis DSM 25035, a genome-scale metabolic model of Algoriphagus zhangzhouensis DSM 25035. It holds 3 reactions and 3 genes.
The model file names no subsystems; reactions are grouped by the subsystem or pathway that their identifiers have in BiGG, VMH, KEGG or MetaCyc, so a group may be only a fragment of its pathway.

reaction | equation | compartment | EC | gene rule | PMID
DHNPA_1: Dihydroneopterin aldolase | Dihydroneopterin → Glycolaldehyde + 2 Amino 4 hydroxy 6 hydroxymethyl 7 8 dihydropteridine | cytosol | - | WP_073570721.1 | -
DHPS: Dihydropteroate synthase | 4-Aminobenzoate + 2 Amino 4 hydroxy 6 hydroxymethyl 7 8 dihydropteridine → Dihydropteroate + H2O | cytosol | - | WP_073570484.1 | -
PABB | Chorismate + Ammonium → 4-amino-4-deoxychorismate + H2O | cytosol | 2.6.1.85 | WP_073571897.1 | -